Organism: Oryza rufipogon

Inferred computationally, by protein orthology, from the curated rice pathway; names of forms and residue numbers follow that pathway's proteins.

Steps (the source gives no order; links and order are inferred where one step's product is used by another):

Step 1. transport of OsEGT2 from cytosol to nucleus
ORUFI12G15010 [cytosol] -> ORUFI12G15010 [nucleoplasm]
Leads to: step 4, step 5, step 6, step 2

Step 2. Oligomerization of OsEGT2
8 ORUFI12G15010 -> EGT2TF complex
Takes place in: nucleoplasm
Where:
  EGT2TF complex = complex of 8 ORUFI12G15010
Leads to: step 3

Step 3. Expression of OsDOS
Outputs: OsDOS (ORUFI01G06440)
Takes place in: nucleoplasm
Negative regulators: EGT2TF complex

Step 4. Interaction between OsEGT2 and OsHMT
ORUFI12G15010 + ORUFI01G01730 -> OsEGT2-OsHMT
Takes place in: nucleoplasm
Where:
  OsEGT2-OsHMT = complex of ORUFI12G15010

Step 5. Interaction between OsEGT2 and OsGXM
ORUFI12G15010 + ORUFI12G06650 -> OsEGT2-OsGXM
Takes place in: nucleoplasm
Where:
  OsEGT2-OsGXM = complex of ORUFI12G15010, ORUFI12G06650

Step 6. Interaction between OsEGT2 and OsOMT in nucleoplasm
ORUFI12G15010 + OsOMT (ORUFI08G03830) -> OsEGT2-OsOMT
Takes place in: nucleoplasm
Where:
  OsEGT2-OsOMT = complex of OsOMT (ORUFI08G03830), ORUFI12G15010

Step 7. Expression of OsC3H36
Outputs: OsC3H36 (ORUFI05G22860)
Takes place in: nucleoplasm

Step 8. Expression of OsDrAp2
Outputs: ORUFI05G22600
Takes place in: nucleoplasm

Step 9. Interaction between OsEGT2 and OsOMT
ORUFI12G15010 + OsOMT (ORUFI08G03830) -> OsEGT2-OsOMT
Takes place in: cytosol

Step 10. phosphorylation of OsEGT2
ORUFI12G15010 + ATP -> ADP + phospho-ORUFI12G15010 + H+
Takes place in: cytosol
Catalyst: CPK3 (ORUFI01G39500) [plasma membrane], obsolete calcium-dependent protein kinase activity
Where:
  phospho-ORUFI12G15010: with O-phospho-L-serine

Step 11. cell wall loosening by expansins
Cell Wall Martix [plant-type cell wall] -> XXXG xyloglucan [Golgi lumen] + (1,4-beta-D-glucan) [plant-type cell wall]
Catalyst: Expansins [extracellular region], structural constituent of cell wall
Where:
  XXXG xyloglucan = XXXG xylogulcan
  Expansins = any of OsEXPA20 (ORUFI03G03920), OsEXPA3 (ORUFI05G10530)

Step 12. Expression of OsEGT1
Outputs: OsEGT1 (ORUFI02G31100)
Takes place in: nucleoplasm

Genes (sub-pathways included) (22): ORUFI01G01730, ORUFI01G06440, ORUFI01G33090, ORUFI01G39500, ORUFI02G31100, ORUFI03G03920, ORUFI03G13780, ORUFI03G18050, ORUFI05G10530, ORUFI05G12780, ORUFI05G22600, ORUFI05G22860, ORUFI05G24950, ORUFI06G01010, ORUFI06G02790, ORUFI08G03830, ORUFI08G25310, ORUFI08G26210, ORUFI09G12390, ORUFI12G06650, ORUFI12G15010, ORUFI12G16430
Oryza sativa Japonica Group genes: CPK13, CPK5, RBOHE, RBOHF

Name of the pathway: Root angle formation: elongation and curvature response
Plant Reactome R-ORU-9916190; GO: gravitropism (GO:0009630)

Part of: Root gravitropism
Child pathways:
- Reactive oxygen species (ROS) homeostasis